Pathway: Fatty acid elongation - Entamoeba invadens
KEGG pathway eiv00062
Organism: Entamoeba invadens (Eukaryotes > Protists > Amoebozoa > Entamoeba)
Genes are placed on KEGG's reference pathway by orthology. The organism may not use every step.
Class: Metabolism > Lipid metabolism

Reactions
* Malonyl-CoA + Very-long-chain acyl-CoA => Very-long-chain 3-oxoacyl-CoA. Very-long-chain acyl-CoA + Malonyl-CoA <=> Very-long-chain 3-oxoacyl-CoA + CO2 + CoA (R10825, EC 2.3.1.199). Catalysed by 3-ketoacyl-CoA synthase: EIN_065710, EIN_114200, EIN_371670.
* Very-long-chain 3-oxoacyl-CoA => Very-long-chain (3R)-3-hydroxyacyl-CoA. Very-long-chain (3R)-3-hydroxyacyl-CoA + NADP+ <=> Very-long-chain 3-oxoacyl-CoA + NADPH + H+ (R10826, EC 1.1.1.330). Catalysed by 17beta-estradiol 17-dehydrogenase / very-long-chain 3-oxoacyl-CoA reductase: EIN_064450, EIN_405170.
* Very-long-chain (3R)-3-hydroxyacyl-CoA => Very-long-chain trans-2,3-dehydroacyl-CoA. Very-long-chain (3R)-3-hydroxyacyl-CoA <=> Very-long-chain trans-2,3-dehydroacyl-CoA + H2O (R10827, EC 4.2.1.134). Catalysed by very-long-chain (3R)-3-hydroxyacyl-CoA dehydratase: EIN_047440.
* Very-long-chain trans-2,3-dehydroacyl-CoA => Long-chain acyl-CoA. Very-long-chain acyl-CoA + NADP+ <=> Very-long-chain trans-2,3-dehydroacyl-CoA + NADPH + H+ (R10828, EC 1.3.1.93). Catalysed by very-long-chain enoyl-CoA reductase: EIN_097750.

Modules complete in this genome
* Fatty acid elongation in endoplasmic reticulum (M00415)
